CTP biosynthesis via salvage pathway in Clostridium tagluense

Class: Pyrimidine metabolism. Proteins placed by automatic annotation (unreviewed entries).

Sub-pathway: CTP from cytidine
Step 1 of 3: uridine/cytidine kinase (EC 2.7.1.48). Genes: udk_2 (Ctaglu_38360, A0A401URN8)
  uridine + ATP = UMP + ADP + H(+) [RHEA:16825]
  cytidine + ATP = CMP + ADP + H(+) [RHEA:24674]
